Gut microbiome atlas model msp_1718: Citrate cycle (TCA cycle)
Organism: unclassified Blautia (metagenomic species pangenome msp_1718)
8 reactions.
The model file names no subsystems; reactions are grouped by the subsystem or pathway that their identifiers have in BiGG, VMH, KEGG or MetaCyc, so a group may be only a fragment of its pathway.

reaction | equation | compartment | EC | gene rule | PMID
rxn00199: Oxalosuccinate:NADP+ oxidoreductase (decarboxylating) | H+ + Oxalosuccinate → CO2 + 2-Oxoglutarate | cytosol | 1.1.1.42 | - | -
rxn00250: Pyruvate:carbon-dioxide ligase (ADP-forming) | ATP + Pyruvate + H2CO3 ⇌ ADP + Phosphate + Oxaloacetate + H+ | cytosol | 6.4.1.1 | - | -
rxn00256: Citrate oxaloacetate-lyase ((pro-3S)-CH2COO- -> acetyl-CoA) | H2O + Acetyl-CoA + Oxaloacetate → CoA + H+ + Citrate | cytosol | 2.3.3.1, 2.3.3.3, 4.1.3.7 | - | -
rxn00974: citrate hydro-lyase | Citrate ⇌ H2O + cis-Aconitate | cytosol | 4.2.1.3, 4.2.1.4 | - | -
rxn01388: isocitrate hydro-lyase | Isocitrate ⇌ H2O + cis-Aconitate | cytosol | 4.2.1.3 | - | -
rxn00799: (S)-Malate hydro-lyase | L-Malate ⇌ H2O + Fumarate | cytosol | 4.2.1.2 | - | -
rxn06109: Succinate:ubiquinone oxidoreductase | Succinate + Q ⇌ Fumarate + QH2 | cytosol | 1.3.5.1 | - | -
rxn01387: Isocitrate:NADP+ oxidoreductase (decarboxylating) | NADPH + H+ + Oxalosuccinate → NADP + Isocitrate | cytosol | 1.1.1.42 | - | -